L-serine biosynthesis in Corynebacterium silvaticum

Class: Amino-acid biosynthesis. Proteins placed by automatic annotation (unreviewed entries).

Sub-pathway: L-serine from 3-phospho-D-glycerate
Step 1 of 3: phosphoglycerate dehydrogenase (EC 1.1.1.95); 2-oxoglutarate reductase (EC 1.1.1.399). Genes: serA (CBE74_05395, A0A7U5QQG5)
  (2R)-3-phosphoglycerate + NAD(+) = 3-phosphooxypyruvate + NADH + H(+) [RHEA:12641]
  (R)-2-hydroxyglutarate + NAD(+) = 2-oxoglutarate + NADH + H(+) [RHEA:49612]
Step 2 of 3: phosphoserine transaminase (EC 2.6.1.52). Genes: serC (CBE74_03820, A0A7Y4P7R6)
  O-phospho-L-serine + 2-oxoglutarate = 3-phosphooxypyruvate + L-glutamate [RHEA:14329]
  4-(phosphooxy)-L-threonine + 2-oxoglutarate = (R)-3-hydroxy-2-oxo-4-phosphooxybutanoate + L-glutamate [RHEA:16573]
Step 3 of 3: phosphoserine phosphatase (EC 3.1.3.3). Genes: serB (CBE74_09455, A0A7Y4UPS9)
  O-phospho-L-serine + H2O = L-serine + phosphate [RHEA:21208]
  O-phospho-D-serine + H2O = D-serine + phosphate [RHEA:24873]
